One subsystem of Roseitalea-porphyridii (paromita98/RECONSTRUCTION-OF-GENOME-SCALE-METABOLIC-MODEL), a genome-scale metabolic model of Roseitalea porphyridii: 4 reactions.

- Isopentenyldiphosphate <-> DMAPP in the cytosol. Isopentenyl-diphosphate delta3-delta2-isomerase (EC 5.3.3.2), no gene assigned.
- Isopentenyldiphosphate + DMAPP <-> PPi + H+ + Geranyldiphosphate in the cytosol. Dimethylallyl-diphosphate:isopentenyl-diphosphate (EC 2.5.1.1), no gene assigned.
- Isopentenyldiphosphate + Geranyldiphosphate -> PPi + H+ + Farnesyldiphosphate in the cytosol. Geranyl-diphosphate:isopentenyl-diphosphate geranyltrans-transferase (EC 2.5.1.10), no gene assigned.
- Isopentenyl phosphate <-> DMAP in the cytosol. Isopentenyl phosphate isomerase (EC 5.3.3.2), no gene assigned.

Subsystem: all-trans-farnesol biosynthesis